Organism: Paracoccus methylarcula. Proteins placed by automatic annotation (unreviewed entries).

Sub-pathway: UMP from uracil
Step 1 of 1: uracil phosphoribosyltransferase (EC 2.4.2.9). Genes: upp (A7A09_005035, A0A3R7Q426)
  UMP + diphosphate = 5-phospho-alpha-D-ribose 1-diphosphate + uracil [RHEA:13017]

Pathway: UMP biosynthesis via salvage pathway (pyrimidine metabolism) in Paracoccus methylarcula.
